Organism: Coffea canephora
Source: MapMan bin assignment (PLAZA 5.0)

Genes assigned to this bin (6):
Cc06_g04490, Cc01_g10860, Cc06_g18140, Cc06_g05880, Cc06_g18150, Cc07_g19850

MapMan bin: Photosynthesis > carbon dioxide-bicarbonate interconversion > alpha-type carbonic anhydrase
Identifier: 1.5.1
Parent bin: Photosynthesis > carbon dioxide-bicarbonate interconversion
